Tetrahydrofolylpolyglutamate biosynthesis in Fusarium kuroshium

Class: Cofactor biosynthesis. Proteins placed by automatic annotation (unreviewed entries).

Member: tetrahydrofolate synthase (EC 6.3.2.17). Genes: CDV36_011903 (A0A3M2RT61), CDV36_008391 (A0A3M2S333), CDV36_007418 (A0A3M2S5T2), CDV36_007419 (A0A3M2S720)
  (6S)-5,6,7,8-tetrahydrofolyl-(gamma-L-Glu)(n) + L-glutamate + ATP = (6S)-5,6,7,8-tetrahydrofolyl-(gamma-L-Glu)(n+1) + ADP + phosphate + H(+) [RHEA:10580]
Other members. Genes: CDV36_001052 (A0A3M2SPP3)
